FAD biosynthesis in Thermaerobacter marianensis DSM 12885

Class: Cofactor biosynthesis. Proteins placed by automatic annotation (unreviewed entries).

Sub-pathway: FAD from FMN
Step 1 of 1: FAD synthase (EC 2.7.7.2); riboflavin kinase (EC 2.7.1.26). Genes: Tmar_1024 (E6SJS4)
  FMN + ATP + H(+) = FAD + diphosphate [RHEA:17237]
  riboflavin + ATP = FMN + ADP + H(+) [RHEA:14357]
